Organism: Gemmata obscuriglobus. Proteins placed by automatic annotation (unreviewed entries).

Sub-pathway: malonyl-CoA from acetyl-CoA
Step 1 of 1: biotin carboxylase (EC 6.3.4.14). Genes: accC (C1280_37050, A0A2Z3HAR8)
  N(6)-biotinyl-L-lysyl-[protein] + hydrogencarbonate + ATP = N(6)-carboxybiotinyl-L-lysyl-[protein] + ADP + phosphate + H(+) [RHEA:13501]
Step 1 of 1: acetyl-CoA carboxytransferase (EC 2.1.3.15). Genes: accA (C1280_14475, A0A2Z3GXF5), accD (C1280_12685, A0A2Z3H228)
  N(6)-carboxybiotinyl-L-lysyl-[protein] + acetyl-CoA = N(6)-biotinyl-L-lysyl-[protein] + malonyl-CoA [RHEA:54728]

Pathway: malonyl-CoA biosynthesis (lipid metabolism) in Gemmata obscuriglobus.
